MapMan bin: Nucleotide metabolism > purines > catabolism
Species: Chondrus crispus
Database: MapMan bin assignment (Mercator4 X4, Ensembl Plants 39)
Identifier: 6.1.2
Parent bin: Nucleotide metabolism > purines
Child terms with annotated genes: Nucleotide metabolism > purines > catabolism > 5'-nucleotidase (1); Nucleotide metabolism > purines > catabolism > xanthine dehydrogenase (1); Nucleotide metabolism > purines > catabolism > uricase (1); Nucleotide metabolism > purines > catabolism > allantoinase (1); Nucleotide metabolism > purines > catabolism > ureidoglycine aminohydrolase (1); Nucleotide metabolism > purines > catabolism > ureidoglycolate amidohydrolase (1)

Nucleotide metabolism > purines > catabolism > 5'-nucleotidase (1):
CHC_T00008300001

Nucleotide metabolism > purines > catabolism > xanthine dehydrogenase (1):
CHC_T00006216001

Nucleotide metabolism > purines > catabolism > uricase (1):
- CHC_T00000418001 (hypothetical protein)

Nucleotide metabolism > purines > catabolism > allantoinase (1):
- CHC_T00005381001 (hypothetical protein)

Nucleotide metabolism > purines > catabolism > ureidoglycine aminohydrolase (1):
- CHC_T00005584001 (hypothetical protein)

Nucleotide metabolism > purines > catabolism > ureidoglycolate amidohydrolase (1):
CHC_T00000417001
